Fatty acid biosynthesis in Aspergillus tamarii

Class: Lipid metabolism. Proteins placed by automatic annotation (unreviewed entries).

Member: very-long-chain (3R)-3-hydroxyacyl-CoA dehydratase (EC 4.2.1.134). Genes: BDV40DRAFT_159390 (A0A5N6UUY7), BDV40DRAFT_300106 (A0A5N6UXT0)
  a very-long-chain (3R)-3-hydroxyacyl-CoA = a very-long-chain (2E)-enoyl-CoA + H2O [RHEA:45812]
Member: very-long-chain 3-oxoacyl-CoA reductase (EC 1.1.1.330). Genes: BDV40DRAFT_179772 (A0A5N6USM2)
  a very-long-chain (3R)-3-hydroxyacyl-CoA + NADP(+) = a very-long-chain 3-oxoacyl-CoA + NADPH + H(+) [RHEA:48680]
